# Glycine, serine and threonine metabolism - Candidatus Babela massiliensis
KEGG pathway dpb00260
Organism: Candidatus Babela massiliensis (Prokaryotes > Bacteria > Bacteria incertae sedis > Babela)
Genes are placed on KEGG's reference pathway by orthology. The organism may not use every step.
Only part of this genome's gene assignments is listed here.
Class: Metabolism > Amino acid metabolism

Serine is derived from 3-phospho-D-glycerate, an intermediate of glycolysis, and glycine is derived from serine. Threonine is an essential amino acid, which animals cannot synthesize. In bacteria and plants, threonine is derived from aspartate.

## Reactions
* Glycine <=> L-Serine. 5,10-Methylenetetrahydrofolate + Glycine + H2O <=> Tetrahydrofolate + L-Serine (R00945, EC 2.1.2.1). Catalysed by glycine hydroxymethyltransferase: glyA (BABL1_gene_139).
